Organism: Physcomitrium patens
Source: MapMan bin assignment (PLAZA 5.0)

MUS81-dependent (2):
LOC112282779, LOC112293322

MUS81-independent (6):
LOC112285076, LOC112282248, Pp3s405_10, LOC112280622, LOC112282994, Pp3c7_15450

Holliday junction resolvase (1):
LOC112289313

MapMan bin: Cell cycle organisation > mitosis and meiosis > meiotic recombination > meiotic crossover > class II interference-insensitive crossover pathway
Identifier: 13.3.5.5.2
Parent bin: Cell cycle organisation > mitosis and meiosis > meiotic recombination > meiotic crossover
Child terms with annotated genes: Cell cycle organisation > mitosis and meiosis > meiotic recombination > meiotic crossover > class II interference-insensitive crossover pathway > MUS81-dependent pathway (2); Cell cycle organisation > mitosis and meiosis > meiotic recombination > meiotic crossover > class II interference-insensitive crossover pathway > MUS81-independent pathway (6); Cell cycle organisation > mitosis and meiosis > meiotic recombination > meiotic crossover > class II interference-insensitive crossover pathway > Holliday junction resolvase (GEN1) (1)
